Organism: Elaeis guineensis
Source: MapMan bin assignment (PLAZA 5.0)

Pre-40S nuclear assembly (24):
p5.00_sc00128_p0064, p5.00_sc00064_p0100, p5.00_sc00027_p0154, p5.00_sc00043_p0060, p5.00_sc00073_p0065, p5.00_sc00038_p0052, p5.00_sc00025_p0187, p5.00_sc00262_p0014, p5.00_sc00023_p0115, p5.00_sc00094_p0010, p5.00_sc00334_p0015, p5.00_sc00013_p0204, p5.00_sc21577_p0001, p5.00_sc00094_p0042, p5.00_sc00123_p0056, p5.00_sc00014_p0112, p5.00_sc00003_p0393, p5.00_sc00184_p0009, p5.00_sc00043_p0008, p5.00_sc00073_p0033, p5.00_sc00068_p0098, p5.00_sc00423_p0011, p5.00_sc00006_p0019, p5.00_sc00074_p0048

Pre-40S nuclear export (4):
p5.00_sc00060_p0125, p5.00_sc00229_p0016, p5.00_sc00456_p0002, p5.00_sc01024_p0001

MapMan bin: Protein biosynthesis > ribosome biogenesis > small ribosomal subunit (SSU) > SSU processome
Identifier: 17.1.3.2
Parent bin: Protein biosynthesis > ribosome biogenesis > small ribosomal subunit (SSU)
Child terms with annotated genes: Protein biosynthesis > ribosome biogenesis > small ribosomal subunit (SSU) > SSU processome > pre-40S ribosomal subunit nuclear assembly (24); Protein biosynthesis > ribosome biogenesis > small ribosomal subunit (SSU) > SSU processome > pre-40S ribosomal subunit nuclear export (4)
